L-methionine biosynthesis via salvage pathway in Meinhardsimonia xiamenensis

Class: Amino-acid biosynthesis. Proteins placed by automatic annotation (unreviewed entries).

Sub-pathway: S-methyl-5-thio-alpha-D-ribose 1-phosphate from S-methyl-5'-thioadenosine (phosphorylase route)
Step 1 of 1: S-methyl-5'-thioadenosine phosphorylase (EC 2.4.2.28). Genes: mtnP (SAMN05216257_103189, A0A1G9CQN4)
  S-methyl-5'-thioadenosine + phosphate = 5-(methylsulfanyl)-alpha-D-ribose 1-phosphate + adenine [RHEA:11852]

Sub-pathway: L-methionine from S-methyl-5-thio-alpha-D-ribose 1-phosphate
Step 1 of 6: S-methyl-5-thioribose-1-phosphate isomerase (EC 5.3.1.23). Genes: mtnA (SAMN05216257_101175, A0A1G8Y489)
  5-(methylsulfanyl)-alpha-D-ribose 1-phosphate = 5-(methylsulfanyl)-D-ribulose 1-phosphate [RHEA:19989]
